Lipoprotein biosynthesis (signal peptide cleavage) in Mycobacterium florentinum

Class: Protein modification. Proteins placed by automatic annotation (unreviewed entries).

Other members. Genes: lspA (AWC05_04225, A0A1X1TWV1)
